MapMan bin: RNA processing > pre-mRNA splicing > spliceosome-associated non-snRNP factor activities > SMU splicing factor complex > component SMU2
Species: Citrus clementina
Database: MapMan bin assignment (PLAZA 5.0)
Identifier: 16.2.6.10.2
Parent bin: RNA processing > pre-mRNA splicing > spliceosome-associated non-snRNP factor activities > SMU splicing factor complex

Genes assigned to this bin (1):
- LOC18054729 (suppressor of mec-8 and unc-52 protein homolog 2)
